Fatty acid biosynthesis in Streptomyces prasinopilosus

Class: Lipid metabolism. Proteins placed by automatic annotation (unreviewed entries).

Member: beta-ketoacyl-[acyl-carrier-protein] synthase III (EC 2.3.1.180). Genes: fabH (SAMN05216505_101604, A0A1G6JB94), fabH (SAMN05216505_102493, A0A1G6MEF2)
  malonyl-[ACP] + acetyl-CoA + H(+) = 3-oxobutanoyl-[ACP] + CO2 + CoA [RHEA:12080]
Member: 3-oxoacyl-[acyl-carrier-protein] reductase (EC 1.1.1.100). Genes: SAMN05216505_1011158 (A0A1G6KIG7)
  a (3R)-hydroxyacyl-[ACP] + NADP(+) = a 3-oxoacyl-[ACP] + NADPH + H(+) [RHEA:17397]
Member: beta-ketoacyl-[acyl-carrier-protein] synthase I (EC 2.3.1.41); beta-ketoacyl-[acyl-carrier-protein] synthase II (EC 2.3.1.179). Genes: SAMN05216505_101602 (A0A1G6JBI3), SAMN05216505_11910 (A0A1G7AMB0)
  a fatty acyl-[ACP] + malonyl-[ACP] + H(+) = a 3-oxoacyl-[ACP] + holo-[ACP] + CO2 [RHEA:22836]
  (9Z)-hexadecenoyl-[ACP] + malonyl-[ACP] + H(+) = 3-oxo-(11Z)-octadecenoyl-[ACP] + holo-[ACP] + CO2 [RHEA:55040]
Other members. Genes: acpP (SAMN05216505_101603, A0A1G6JBA1), acpP (SAMN05216505_11916, A0A1G7AME9)
